Polyketide sugar unit biosynthesis in Rickettsia rickettsii (strain Sheila Smith)
Subsystem of Path2Models BMID000000140798, a genome-scale metabolic model of Rickettsia rickettsii (strain Sheila Smith). It holds 1 reaction and 1 gene.
The model assigns no subsystems; reactions are grouped by the KEGG pathway of their KEGG reaction, so a group may be only a fragment of its pathway. Arrows are two-way because the pipeline did not curate directions.

reaction | equation | compartment | EC | gene rule | PMID
dTDP-6-deoxy-L-talose:NADP+ 4-oxidoreductase | H(+) + dTDP-4-dehydro-6-deoxy-L-mannose(2-) + NADPH <-> NADP(+) + dTDP-6-deoxy-beta-L-mannose | intracellular | 1.1.1.133, 1.1.1.134 | A1G_RS02340 | -